RNA degradation - Streptomyces nojiriensis
KEGG pathway snf03018
Organism: Streptomyces nojiriensis (Prokaryotes > Bacteria > Actinomycetota > Streptomyces)
The steps and any description are KEGG's general ones. This genome's genes are matched to them by orthology.
Only part of this genome's gene assignments is listed here.
Class: Genetic Information Processing > Folding, sorting and degradation

The correct processing, quality control and turnover of cellular RNA molecules are critical to many aspects in the expression of genetic information. In eukaryotes, two major pathways of mRNA decay exist and both pathways are initiated by poly(A) shortening of the mRNA. In the 5' to 3' pathway, this is followed by decapping which then permits the 5' to 3' exonucleolytic degradation of transcripts. In the 3' to 5' pathway, the exosome, a large multisubunit complex, plays a key role. The exosome exists in archaeal cells, too. In bacteria, endoribonuclease E, a key enzyme involved in RNA decay and processing, organizes a protein complex called degradosome. RNase E or R interacts with the phosphate-dependent exoribonuclease polynucleotide phosphorylase, DEAD-box helicases, and additional factors in the RNA-degrading complex.

Genes:
ppk (JYK04_04128): Polyphosphate kinase [K00937; EC 2.7.4.1]
pnp (JYK04_06133): Polyribonucleotide nucleotidyltransferase [K00962; EC 2.7.7.8]
eno (JYK04_03666): Enolase [K01689; EC 4.2.1.11]
rho (JYK04_05738): transcription termination factor Rho [K03628]
recQ_1 (JYK04_06223): ATP-dependent DNA helicase RecQ [K03654; EC 5.6.2.4]
recQ_2 (JYK04_07432): ATP-dependent DNA helicase RecQ [K03654; EC 5.6.2.4]
dnaK2 (JYK04_01346): molecular chaperone DnaK [K04043]
dnaK (JYK04_04652): molecular chaperone DnaK [K04043]
groL2 (JYK04_04021): 60 kDa chaperonin 2 [K04077; EC 5.6.1.7]
groL1 (JYK04_05163): 60 kDa chaperonin 1 [K04077; EC 5.6.1.7]
rne (JYK04_03231): Ribonuclease E [K08300; EC 3.1.26.12]
rnj (JYK04_06141): ribonuclease J [K12574; EC 3.1.-.-]
ppk2 (JYK04_07370): Polyphosphate:GDP phosphotransferase [K22468; EC 2.7.4.34]
